# Solute transport > channels > chloride anion channel (VCCN)

Organism: Spirodela polyrhiza
Source: MapMan bin assignment (MapMan store resource 545)

Genes assigned to this bin (1):
- spipo17g0042100

Identifier: 24.3.8
Parent bin: Solute transport > channels
